One subsystem of EMBL GEMs Roseovarius pacificus DSM 29589, a genome-scale metabolic model of Roseovarius pacificus DSM 29589: 10 reactions and 1 gene.
The model file names no subsystems; reactions are grouped by the subsystem or pathway that their identifiers have in BiGG, VMH, KEGG or MetaCyc, so a group may be only a fragment of its pathway.

1. FASm220
   3 H+ + (S)-Methylmalonyl-CoA + 2 Nicotinamide adenine dinucleotide phosphate - reduced + Arachidic acid => CO2 + Coenzyme A + H2O + 2 Nicotinamide adenine dinucleotide phosphate + Methyl behenic acid  (cytosol)
   Genes: WP_073032858.1

2. FASm240
   3 H+ + (S)-Methylmalonyl-CoA + 2 Nicotinamide adenine dinucleotide phosphate - reduced + Methyl behenic acid => CO2 + Coenzyme A + H2O + 2 Nicotinamide adenine dinucleotide phosphate + Dimethyl lignoceric acid  (cytosol)
   Genes: WP_073032858.1

3. FASm260
   3 H+ + (S)-Methylmalonyl-CoA + 2 Nicotinamide adenine dinucleotide phosphate - reduced + Dimethyl lignoceric acid => CO2 + Coenzyme A + H2O + 2 Nicotinamide adenine dinucleotide phosphate + Tri-methyl hexacosanoate  (cytosol)
   Genes: WP_073032858.1

4. FASm280
   3 H+ + (S)-Methylmalonyl-CoA + 2 Nicotinamide adenine dinucleotide phosphate - reduced + Tri-methyl hexacosanoate => CO2 + Coenzyme A + H2O + 2 Nicotinamide adenine dinucleotide phosphate + Tetra-methyl octacosanoate  (cytosol)
   Genes: WP_073032858.1

5. PDIMAS
   2 H+ + 2 Tetra-methyl octacosanoate + Phthiocerol A => 2 H2O + Phthiocerol dimycocerosate A (Mtb)  (cytosol)

6. GGLUCT2
   5 L Glutamyl L alanine => L-Alanine + 5-Oxoproline  (cytosol)

7. PREPTHS
   14 H+ + 2 Malonyl-CoA + 2 (S)-Methylmalonyl-CoA + 10 Nicotinamide adenine dinucleotide phosphate - reduced + Eicosanoyl-ACP (n-C20:0) => 2 CO2 + 4 Coenzyme A + 5 H2O + 10 Nicotinamide adenine dinucleotide phosphate + Phthiocerol precursor bound ACP  (cytosol)

8. PREPHACPH
   H2O + Phthiocerol precursor bound ACP => Acyl carrier protein + H+ + Phthiocerol precursor  (cytosol)

9. PHTHDLS
   H+ + Phthiocerol precursor => CO2 + Phthiodolone  (cytosol)

10. PHTHS
   S-Adenosyl-L-methionine + Nicotinamide adenine dinucleotide phosphate - reduced + Phthiodolone => S-Adenosyl-L-homocysteine + Nicotinamide adenine dinucleotide phosphate + Phthiocerol A  (cytosol)

Subsystem: Membrane Metabolism